Gut microbiome atlas model msp_0945: Arginine and proline metabolism
Organism: unclassified Coprococcus (metagenomic species pangenome msp_0945)
17 reactions.
The model file names no subsystems; reactions are grouped by the subsystem or pathway that their identifiers have in BiGG, VMH, KEGG or MetaCyc, so a group may be only a fragment of its pathway.

reaction | equation | compartment | EC | gene rule | PMID
rxn00405: L-Arginine carboxy-lyase | L-Arginine + H+ → CO2 + Agmatine | cytosol | 4.1.1.19 | - | -
rxn00469: N2-Acetyl-L-ornithine amidohydrolase | H2O + N-Acetylornithine → Acetate + Ornithine | cytosol | 3.5.1.14, 3.5.1.16 | - | -
rxn00470: L-Ornithine carboxy-lyase | Ornithine + H+ → CO2 + Putrescine | cytosol | 4.1.1.17 | - | -
rxn00855: Acetyl-CoA:alkane-alpha,omega-diamine N-acetyltransferase | Acetyl-CoA + Putrescine → CoA + H+ + N-Acetylputrescine | cytosol | 2.3.1.57 | - | -
rxn00856: putrescine:2-oxoglutarate aminotransferase | 2-Oxoglutarate + Putrescine ⇌ L-Glutamate + 4-Aminobutanal | cytosol | 2.6.1.29, 2.6.1.82 | - | -
rxn00179: ATP:L-glutamate 5-phosphotransferase | ATP + L-Glutamate + H+ ⇌ ADP + L-Glutamyl 5-phosphate | cytosol | 2.7.2.11 | - | -
rxn02373: L-Glutamate-5-semialdehyde:NADP+ 5-oxidoreductase (phosphorylationg) | NADP + Phosphate + L-Glutamate5-semialdehyde ⇌ NADPH + L-Glutamyl 5-phosphate | cytosol | 1.2.1.41 | - | -
rxn00192: Acetyl-CoA:L-glutamate N-acetyltransferase | Acetyl-CoA + L-Glutamate → CoA + H+ + N-Acetyl-L-glutamate | cytosol | 2.3.1.1 | - | -
rxn01636: N2-Acetyl-L-ornithine:L-glutamate N-acetyltransferase | L-Glutamate + N-Acetylornithine ⇌ Ornithine + N-Acetyl-L-glutamate | cytosol | 2.3.1.35 | - | -
rxn01917: ATP:N-acetyl-L-glutamate 5-phosphotransferase | ATP + H+ + N-Acetyl-L-glutamate ⇌ ADP + n-acetylglutamyl-phosphate | cytosol | 2.7.2.8 | - | -
rxn02465: N-Acetyl-L-glutamate-5-semialdehyde:NADP+ 5-oxidoreductase | NADP + Phosphate + 2-Acetamido-5-oxopentanoate ⇌ NADPH + n-acetylglutamyl-phosphate | cytosol | 1.2.1.38 | - | -
rxn01637: N2-Acetyl-L-ornithine:2-oxoglutarate aminotransferase | 2-Oxoglutarate + N-Acetylornithine ⇌ L-Glutamate + 2-Acetamido-5-oxopentanoate | cytosol | 2.6.1.11 | - | -
rxn01851: 4-aminobutanal:NAD+ 1-oxidoreductase | H2O + NAD + 4-Aminobutanal → NADH + 2 H+ + GABA | cytosol | 1.2.1.19, 1.2.1.3 | - | -
rxn00929: L-Proline:NAD+ 5-oxidoreductase | NAD + L-Proline ⇌ NADH + H+ + 1-Pyrroline-5-carboxylate | cytosol | 1.5.1.2 | - | -
rxn00931: L-Proline:NADP+ 5-oxidoreductase | NADP + L-Proline ⇌ NADPH + H+ + 1-Pyrroline-5-carboxylate | cytosol | 1.5.1.2 | - | -
rxn02356: trans-4-Hydroxy-L-proline:NAD+ 5-oxidoreductase | NAD + trans-4-Hydroxy-L-proline ⇌ NADH + H+ + 3-Hydroxy-L-1-pyrroline-5-carboxylate | cytosol | 1.5.1.2, 1.5.1.12 | - | -
rxn02358: trans-4-Hydroxy-L-proline:NADP+ 5-oxidoreductase | NADP + trans-4-Hydroxy-L-proline ⇌ NADPH + H+ + 3-Hydroxy-L-1-pyrroline-5-carboxylate | cytosol | 1.5.1.2, 1.5.1.12 | - | -